A KEGG organism pathway
Organism: Drosophila grimshawi (Eukaryotes > Animals > Insects > Diptera)
The steps and any description are KEGG's general ones. This genome's genes are matched to them by orthology.

## Genes
  Lamp1 (6566547): lysosome-associated membrane glycoprotein 1 [K06528]
  Dg (6561047): uncharacterized protein LOC6561047 isoform X1 [K06265]
  zip (6560233): myosin heavy chain, non-muscle isoform X1 [K10352]

The pathway described above: Virion - Lassa virus and SFTS virus - Drosophila grimshawi
KEGG pathway dgr03273
Class: Genetic Information Processing > Information processing in viruses
